Organism: Micromonospora krabiensis. Proteins placed by automatic annotation (unreviewed entries).

Sub-pathway: 7,8-dihydroneopterin triphosphate from GTP
Step 1 of 1: GTP cyclohydrolase I (EC 3.5.4.16). Genes: folE (GA0070620_4751, A0A1C3N9D3)
  GTP + H2O = 7,8-dihydroneopterin 3'-triphosphate + formate + H(+) [RHEA:17473]

Pathway: 7,8-dihydroneopterin triphosphate biosynthesis (cofactor biosynthesis) in Micromonospora krabiensis.
